Pathway: Glycerophospholipid metabolism - Pauljensenia hongkongensis
KEGG pathway phon00564
Organism: Pauljensenia hongkongensis (Prokaryotes > Bacteria > Actinomycetota > Pauljensenia)
The steps and any description are KEGG's general ones. This genome's genes are matched to them by orthology.
Only part of this genome's gene assignments is listed here.
Class: Metabolism > Lipid metabolism

Reactions:
- sn-Glycerol 3-phosphate <=> Glycerone phosphate. sn-Glycerol 3-phosphate + NAD+ <=> Glycerone phosphate + NADH + H+ (R00842, EC 1.1.1.94). Catalysed by glycerol-3-phosphate dehydrogenase (NAD(P)+): BH719_02760.
- Glycerone phosphate => sn-Glycerol 1-phosphate. sn-Glycerol 1-phosphate + NAD+ <=> Glycerone phosphate + NADH + H+ (R05679, EC 1.1.1.261). Catalysed by glycerol-1-phosphate dehydrogenase [NAD(P)+]: BH719_03850.
- Glycerone phosphate => sn-Glycerol 1-phosphate. sn-Glycerol 1-phosphate + NADP+ <=> Glycerone phosphate + NADPH + H+ (R05680, EC 1.1.1.261). Catalysed by glycerol-1-phosphate dehydrogenase [NAD(P)+]: BH719_03850.
- sn-Glycerol 3-phosphate <=> Glycerone phosphate. sn-Glycerol 3-phosphate + NADP+ <=> Glycerone phosphate + NADPH + H+ (R00844, EC 1.1.1.94). Catalysed by glycerol-3-phosphate dehydrogenase (NAD(P)+): BH719_02760.
